# Cytoskeleton organisation > microtubular network > Kinesin microtubule-based motor protein activities > motor protein (Kinesin-7)

Organism: Glycine max
Source: MapMan bin assignment (MapMan store resource 533)

Genes assigned to this bin (25):
LOC100806354, LOC100785401, LOC100804944, LOC100809643, glyma.09g121500, LOC100775563, LOC100809766, LOC100780424, LOC100817131, LOC100785855, LOC100802097, LOC100788096, LOC100813479, LOC100820012, glyma.03g146900, LOC100815027, LOC100775190, LOC100802226, LOC100813718, LOC100785448, glyma.04g008200, LOC100812720, LOC100775206, LOC100791845, glyma.17g045600

Identifier: 20.1.3.6
Parent bin: Cytoskeleton organisation > microtubular network > Kinesin microtubule-based motor protein activities
